EMBL GEMs Mycobacterium colombiense CECT 3035: Lipids
Organism: Mycobacterium colombiense CECT 3035
5 reactions and 5 genes.
The model file names no subsystems; reactions are grouped by the subsystem or pathway that their identifiers have in BiGG, VMH, KEGG or MetaCyc, so a group may be only a fragment of its pathway.

- Acetyl-CoA + Decanoyl CoA <=> 3-Oxododecanoyl-CoA + CoA in the cytosol. Acetyl CoA C acyltransferase  decanoyl CoA (EC 2.3.1.16), encoded by MCOL_RS23955 [WP_007776674_1].
- Acetyl-CoA + Dodecanoyl CoA n C120CoA <=> 3-Oxotetradecanoyl-CoA + CoA in the cytosol. Acetyl CoA C acyltransferase  dodecanoyl CoA, encoded by MCOL_RS23955 [WP_007776674_1].
- O2 + 2 2-Methylbutanoyl-CoA => 2 H2O + 2 Trans-2-Methylbut-2-enoyl-CoA in the cytosol. Acyl CoA dehydrogenase  2 methylbutnoyl CoA (EC 1.3.99.2), encoded by MCOL_RS04515 [WP_007769942_1] or MCOL_RS06550 [WP_007770549_1] or MCOL_RS18240 [WP_007774088_1].
- NAD+ + Decanoyl CoA <=> Trans-Dec-2-enoyl-CoA + H+ + NADH in the cytosol. Acyl CoA dehydrogenase  decanoyl CoA (EC 1.1.1, 1.3.99.3), encoded by MCOL_RS15445 [WP_007773208_1].
- NAD+ + Dodecanoyl CoA n C120CoA <=> H+ + NADH + Trans Dodec 2 enoyl CoA in the cytosol. Acyl CoA dehydrogenase  dodecanoyl CoA, encoded by MCOL_RS15445 [WP_007773208_1].

Genes: MCOL_RS23955, MCOL_RS04515, MCOL_RS06550, MCOL_RS18240, MCOL_RS15445